Organism: Gordonia asplenii. Proteins placed by automatic annotation (unreviewed entries).

Other members. Genes: efp (HH308_04265, A0A848KP17)

Pathway: polypeptide chain elongation (protein biosynthesis) in Gordonia asplenii.
